# Biosynthesis of unsaturated fatty acids - Kluyveromyces marxianus
KEGG pathway kmx01040
Organism: Kluyveromyces marxianus (Eukaryotes > Fungi > Ascomycetes > Saccharomycetes)
The steps and any description are KEGG's general ones. This genome's genes are matched to them by orthology.
Class: Metabolism > Lipid metabolism

## beta-Oxidation, peroxisome, VLCFA (module M00861, partly present)
(1) (6Z,9Z,12Z,15Z,18Z,21Z)-Tetracosahexaenoyl-CoA => (2E,6Z,9Z,12Z,15Z,18Z,21Z)-Tetracosaheptaenoyl-CoA. (6Z,9Z,12Z,15Z,18Z,21Z)-Tetracosahexaenoyl-CoA + Oxygen <=> (2E,6Z,9Z,12Z,15Z,18Z,21Z)-Tetracosaheptaenoyl-CoA + Hydrogen peroxide (R07934, EC 1.3.3.6). Catalysed by acyl-CoA oxidase: POX1 (KLMA_20263).
(2) (2E,6Z,9Z,12Z,15Z,18Z,21Z)-Tetracosaheptaenoyl-CoA => (3R,6Z,9Z,12Z,15Z,18Z,21Z)-3-Hydroxytetracosahexaenoyl-CoA. Reaction R07935. No gene is listed for this step.
(3) (3R,6Z,9Z,12Z,15Z,18Z,21Z)-3-Hydroxytetracosahexaenoyl-CoA => (6Z,9Z,12Z,15Z,18Z,21Z)-3-Oxotetracosahexaenoyl-CoA. Reaction R07936. No gene is listed for this step.
(4) (6Z,9Z,12Z,15Z,18Z,21Z)-3-Oxotetracosahexaenoyl-CoA => (4Z,7Z,10Z,13Z,16Z,19Z)-Docosahexaenoyl-CoA. (4Z,7Z,10Z,13Z,16Z,19Z)-Docosahexaenoyl-CoA + Acetyl-CoA <=> CoA + (6Z,9Z,12Z,15Z,18Z,21Z)-3-Oxotetracosahexaenoyl-CoA (R07937, EC 2.3.1.16). Catalysed by acetyl-CoA acyltransferase 1: POT1 (KLMA_20220).
(5) New starting compound: (6Z,9Z,12Z,15Z,18Z)-Tetracosapentaenoyl-CoA => (2E,6Z,9Z,12Z,15Z,18Z)-Tetracosahexaenoyl-CoA. (6Z,9Z,12Z,15Z,18Z)-Tetracosapentaenoyl-CoA + Oxygen <=> (2E,6Z,9Z,12Z,15Z,18Z)-Tetracosahexaenoyl-CoA + Hydrogen peroxide (R07950, EC 1.3.3.6). Catalysed by acyl-CoA oxidase: POX1.
(6) (2E,6Z,9Z,12Z,15Z,18Z)-Tetracosahexaenoyl-CoA => (3R,6Z,9Z,12Z,15Z,18Z)-3-Hydroxytetracosapentaenoyl-CoA. Reaction R07951. No gene is listed for this step.
(7) (3R,6Z,9Z,12Z,15Z,18Z)-3-Hydroxytetracosapentaenoyl-CoA => (6Z,9Z,12Z,15Z,18Z)-3-Oxotetracosapentaenoyl-CoA. Reaction R07952. No gene is listed for this step.
(8) (6Z,9Z,12Z,15Z,18Z)-3-Oxotetracosapentaenoyl-CoA => (4Z,7Z,10Z,13Z,16Z)-Docosapentaenoyl-CoA. (4Z,7Z,10Z,13Z,16Z)-Docosapentaenoyl-CoA + Acetyl-CoA <=> CoA + (6Z,9Z,12Z,15Z,18Z)-3-Oxotetracosapentaenoyl-CoA (R07953, EC 2.3.1.16). Catalysed by acetyl-CoA acyltransferase 1: POT1.

## Further reactions
- (4Z,7Z,10Z,13Z,16Z,19Z)-Docosahexaenoyl-CoA => (4Z,7Z,10Z,13Z,16Z,19Z)-Docosahexaenoic acid. (4Z,7Z,10Z,13Z,16Z,19Z)-Docosahexaenoyl-CoA + H2O <=> CoA + (4Z,7Z,10Z,13Z,16Z,19Z)-Docosahexaenoic acid (R08180, EC 3.1.2.2). Catalysed by acyl-coenzyme A thioesterase 1/2/4: TES1 (KLMA_60086).
- Palmitoyl-CoA => Hexadecanoic acid. Palmitoyl-CoA + H2O <=> CoA + Hexadecanoic acid (R01274, EC 3.1.2.2). Catalysed by acyl-coenzyme A thioesterase 1/2/4: TES1.
- Palmitoyl-CoA => 3-Oxostearoyl-CoA + CO2 + CoA. Malonyl-CoA + Palmitoyl-CoA <=> 3-Oxostearoyl-CoA + CoA + CO2 (R07758, EC 2.3.1.199). Catalysed by fatty acid elongase 2: FEN1 (KLMA_10159); fatty acid elongase 3: SUR4 (KLMA_50271).
- 3-Oxostearoyl-CoA + NADPH + H+ => NADP+ + 3-Hydroxyoctadecanoyl-CoA. 3-Oxostearoyl-CoA + NADPH + H+ <=> 3-Hydroxyoctadecanoyl-CoA + NADP+ (R07759, EC 1.1.1.330). Catalysed by 17beta-estradiol 17-dehydrogenase / very-long-chain 3-oxoacyl-CoA reductase: KLMA_30357.
- 3-Hydroxyoctadecanoyl-CoA => (2E)-Octadecenoyl-CoA. 3-Hydroxyoctadecanoyl-CoA <=> (2E)-Octadecenoyl-CoA + H2O (R07760, EC 4.2.1.134). Catalysed by very-long-chain (3R)-3-hydroxyacyl-CoA dehydratase: PHS1 (KLMA_30158).
- NADPH + H+ + (2E)-Octadecenoyl-CoA => Stearoyl-CoA. (2E)-Octadecenoyl-CoA + NADPH + H+ <=> Stearoyl-CoA + NADP+ (R07761, EC 1.3.1.93). Catalysed by very-long-chain enoyl-CoA reductase: TSC13 (KLMA_10196).
- Stearoyl-CoA => Oleoyl-CoA. Stearoyl-CoA + 2 Ferrocytochrome b5 + Oxygen + 2 H+ <=> Oleoyl-CoA + 2 Ferricytochrome b5 + 2 H2O (R02222, EC 1.14.19.1). Catalysed by stearoyl-CoA desaturase (Delta-9 desaturase): OLE1 (KLMA_10244), OLE1 (KLMA_30418).
- Oleoyl-CoA => (9Z)-Octadecenoic acid. Oleoyl-CoA + H2O <=> CoA + (9Z)-Octadecenoic acid (R08176, EC 3.1.2.2). Catalysed by acyl-coenzyme A thioesterase 1/2/4: TES1.
- Links Oleoyl-CoA and Linoleoyl-CoA. Oleoyl-CoA + 2 Ferrocytochrome b5 + Oxygen + 2 H+ <=> Linoleoyl-CoA + 2 Ferricytochrome b5 + 2 H2O (R11043, EC 1.14.19.6). Catalysed by omega-6 fatty acid desaturase / acyl-lipid omega-6 desaturase (Delta-12 desaturase): KLMA_20392.
- gamma-Linolenoyl-CoA => (6Z,9Z,12Z)-Octadecatrienoic acid. gamma-Linolenoyl-CoA + H2O <=> CoA + (6Z,9Z,12Z)-Octadecatrienoic acid (R08181, EC 3.1.2.2). Catalysed by acyl-coenzyme A thioesterase 1/2/4: TES1.
- Linoleoyl-CoA => Linoleate. Linoleoyl-CoA + H2O <=> CoA + Linoleate (R08177, EC 3.1.2.2). Catalysed by acyl-coenzyme A thioesterase 1/2/4: TES1.
- Links Linoleoyl-CoA and (9Z,12Z,15Z)-Octadecatrienoyl-CoA. Linoleoyl-CoA + 2 Ferrocytochrome b5 + Oxygen + 2 H+ <=> (9Z,12Z,15Z)-Octadecatrienoyl-CoA + 2 Ferricytochrome b5 + 2 H2O (R12205, EC 1.14.19.-). Catalysed by omega-3 fatty acid desaturase (Delta-15 desaturase): KLMA_40623.
- (9Z,12Z,15Z)-Octadecatrienoyl-CoA => (9Z,12Z,15Z)-Octadecatrienoic acid. (9Z,12Z,15Z)-Octadecatrienoyl-CoA + H2O <=> CoA + (9Z,12Z,15Z)-Octadecatrienoic acid (R08178, EC 3.1.2.2). Catalysed by acyl-coenzyme A thioesterase 1/2/4: TES1.
- Stearoyl-CoA => Octadecanoic acid. Stearoyl-CoA + H2O <=> CoA + Octadecanoic acid (R08174, EC 3.1.2.2). Catalysed by acyl-coenzyme A thioesterase 1/2/4: TES1.
- Eicosanoyl-CoA => Icosanoic acid. Eicosanoyl-CoA + H2O <=> CoA + Icosanoic acid (R08175, EC 3.1.2.2). Catalysed by acyl-coenzyme A thioesterase 1/2/4: TES1.
- (5Z,8Z,11Z,14Z,17Z)-Icosapentaenoyl-CoA => (5Z,8Z,11Z,14Z,17Z)-Icosapentaenoic acid. (5Z,8Z,11Z,14Z,17Z)-Icosapentaenoyl-CoA + H2O <=> CoA + (5Z,8Z,11Z,14Z,17Z)-Icosapentaenoic acid (R08179, EC 3.1.2.2). Catalysed by acyl-coenzyme A thioesterase 1/2/4: TES1.
- 8,11,14-Eicosatrienoyl-CoA => Dihomo-gamma-linolenate. 8,11,14-Eicosatrienoyl-CoA + H2O <=> CoA + Dihomo-gamma-linolenate (R08182, EC 3.1.2.2). Catalysed by acyl-coenzyme A thioesterase 1/2/4: TES1.
- Arachidonyl-CoA => Arachidonate. Arachidonyl-CoA + H2O <=> CoA + Arachidonate (R08183, EC 3.1.2.2). Catalysed by acyl-coenzyme A thioesterase 1/2/4: TES1.
- Palmitoyl-CoA => Palmitoleoyl-CoA. Palmitoyl-CoA + 2 Ferrocytochrome b5 + Oxygen + 2 H+ <=> Palmitoleoyl-CoA + 2 Ferricytochrome b5 + 2 H2O (R12173, EC 1.14.19.1). Catalysed by stearoyl-CoA desaturase (Delta-9 desaturase): OLE1.

## Modules complete in this genome
- Fatty acid elongation in endoplasmic reticulum (M00415)
